Protoporphyrin-IX biosynthesis in Paenibacillus lutimineralis

Class: Porphyrin-containing compound metabolism. Proteins placed by automatic annotation (unreviewed entries).

Sub-pathway: 5-aminolevulinate from L-glutamyl-tRNA(Glu)
Step 1 of 2: glutamyl-tRNA reductase (EC 1.2.1.70). Genes: hemA (EI981_23175, A0A3Q9IFN9)
  (S)-4-amino-5-oxopentanoate + tRNA(Glu) + NADP(+) = L-glutamyl-tRNA(Glu) + NADPH + H(+) [RHEA:12344]
Step 2 of 2: glutamate-1-semialdehyde 2,1-aminomutase (EC 5.4.3.8). Genes: hemL (EI981_03800, A0A3Q9IA57), hemL (EI981_23150, A0A3Q9IBN0), hemL (EI981_15645, A0A3Q9IDN2), hemL (EI981_15570, A0A3S9UZF8)
  (S)-4-amino-5-oxopentanoate = 5-aminolevulinate [RHEA:14265]

Sub-pathway: coproporphyrinogen-III from 5-aminolevulinate
Step 1 of 4: porphobilinogen synthase (EC 4.2.1.24). Genes: hemB (EI981_23155, A0A3Q9IE78)
  2 5-aminolevulinate = porphobilinogen + 2 H2O + H(+) [RHEA:24064]
Step 4 of 4: uroporphyrinogen decarboxylase (EC 4.1.1.37). Genes: hemE (EI981_19520, A0A3S9V1F9)
  uroporphyrinogen III + 4 H(+) = coproporphyrinogen III + 4 CO2 [RHEA:19865]

Sub-pathway: protoporphyrinogen-IX from coproporphyrinogen-III (AdoMet route)
Step 1 of 1: coproporphyrinogen dehydrogenase (EC 1.3.98.3). Genes: EI981_06725 (A0A3S9UVD3)
  coproporphyrinogen III + 2 S-adenosyl-L-methionine = protoporphyrinogen IX + 2 5'-deoxyadenosine + 2 L-methionine + 2 CO2 [RHEA:15425]
